Pathway: SNARE interactions in vesicular transport - Apteryx mantelli mantelli (North Island brown kiwi)
KEGG pathway aam04130
Organism: Apteryx mantelli mantelli (North Island brown kiwi) (Eukaryotes > Animals > Birds > Palaeognathae)
Genes are placed on KEGG's reference pathway by orthology. The organism may not use every step.
Class: Genetic Information Processing > Folding, sorting and degradation

Interactions and regulation (reference wiring, genes placed by orthology)
* Key: -> activation, -| inhibition, => induced expression, =| repressed expression, --- binding, -+- dissociation, ..> indirect effect, -/- lost interaction, ... state change.
* VAMP3/106496155 [VAMP2] -> the complex of SNAP23 + STX1A group (STX1A, STX2, 106493547 [STX1B_2_3], 106494559 [STX1B_2_3])
* VAMP4 -> the complex of SNAP23 + STX1A group
* VAMP4 -> the complex of STX16 + STX6 + VTI1A/VTI1B
* YKT6 -> the complex of VTI1A/VTI1B + STX8 + STX7
* BET1L/BET1 -> the complex of SEC22B + GOSR2
* SEC22B -> the complex of BNIP1 + USE1 + STX18

Genes
* STX1A (106496117): syntaxin 1A [K04560]
* 106493547: syntaxin-1B-like [K08486]
* STX2 (106489912): syntaxin 2 [K08486]
* 106494559: syntaxin-3-like [K08486]
* STX11 (106486788): syntaxin 11 [K08487]
* STX19 (106490674): syntaxin 19 [K08487]
* STX7 (106498036): syntaxin 7 [K08488]
* STX16 (106492823): syntaxin 16 [K08489]
* STX17 (106496965): syntaxin 17 [K08491]
* STX18 (106498714): syntaxin 18 [K08492]
* VTI1A (106483732): vesicle transport through interaction with t-SNAREs 1A [K08493]
* VTI1B (106498267): vesicle transport through interaction with t-SNAREs 1B [K08493]
* GOSR1 (106493770): golgi SNAP receptor complex member 1 [K08495]
* GOSR2 (106496695): golgi SNAP receptor complex member 2 [K08496]
* BNIP1 (106497519): BCL2 interacting protein 1 [K08497]
* STX6 (106499480): syntaxin 6 [K08498]
* STX8 (106493191): syntaxin 8 [K08501]
* BET1L (106489146): Bet1 golgi vesicular membrane trafficking protein like [K08504]
* BET1 (106483519): Bet1 golgi vesicular membrane trafficking protein [K08504]
* USE1 (106495605): unconventional SNARE in the ER 1 [K08507]
* SNAP23 (106498237): synaptosome associated protein 23 [K08508]
* SNAP29 (106486877): synaptosome associated protein 29 [K08509]
* 106496155: vesicle-associated membrane protein 2-like [K13504]
* VAMP3 (106496700): vesicle associated membrane protein 3 [K13505]
* VAMP8 (106493801): vesicle associated membrane protein 8 [K08512]
* VAMP4 (106499230): vesicle associated membrane protein 4 [K08513]
* 106493816: vesicle-associated membrane protein 5-like [K08514]
* VAMP7 (106489857): vesicle associated membrane protein 7 [K08515]
* YKT6 (106494576): YKT6 v-SNARE homolog (S. cerevisiae) [K08516]
* SEC22B (106499705): SEC22 homolog B, vesicle trafficking protein [K08517]
